A KEGG organism pathway
Organism: Dermatophagoides pteronyssinus (European house dust mite) (Eukaryotes > Animals > other Arthropods > Chelicerates)
Genes are placed on KEGG's reference pathway by orthology. The organism may not use every step.

Reactions
  Thiamin monophosphate => Thiamine. Thiamin monophosphate + H2O <=> Thiamine + Orthophosphate (R02135, EC 3.1.3.1, 3.1.3.2). Catalysed by alkaline phosphatase: 113790221, 113792861, 113798252, Alp6 (113799191); low molecular weight phosphotyrosine protein phosphatase: 113790453.
  Thiamine => Thiamin diphosphate. ATP + Thiamine <=> AMP + Thiamin diphosphate (R00619, EC 2.7.6.2). Catalysed by thiamine pyrophosphokinase: 113789519.
  Thiamin diphosphate => Thiamin triphosphate. Thiamin diphosphate + ADP <=> Thiamin triphosphate + AMP (R11319, EC 2.7.4.3). Catalysed by adenylate kinase: Ak2 (113789762), 113795379, 113796078, 113798963.
  [Enzyme]-cysteine + L-Cysteine => [Enzyme]-S-sulfanylcysteine. [Enzyme]-cysteine + L-Cysteine <=> [Enzyme]-S-sulfanylcysteine + L-Alanine (R07460, EC 2.8.1.7). Catalysed by cysteine desulfurase: 113788363, Nfs1 (113792788), 113795305.

The pathway described above: Thiamine metabolism - Dermatophagoides pteronyssinus (European house dust mite)
KEGG pathway dpte00730
Class: Metabolism > Metabolism of cofactors and vitamins
